One subsystem of Gut microbiome atlas model msp_0335, a genome-scale metabolic model of unclassified Alistipes (metagenomic species pangenome msp_0335): 5 reactions.
The model file names no subsystems; reactions are grouped by the subsystem or pathway that their identifiers have in BiGG, VMH, KEGG or MetaCyc, so a group may be only a fragment of its pathway.

1. L-Aspartate 1-carboxy-lyase, EC 4.1.1.11, 4.1.1.15
   L-Aspartate + H+ → CO2 + beta-Alanine  (cytosol)

2. 3-Aminopropanoate:2-oxoglutarate aminotransferase, EC 2.6.1.19, 2.6.1.55
   2-Oxoglutarate + beta-Alanine ⇌ L-Glutamate + 3-Oxopropanoate  (cytosol)

3. (R)-Pantoate:beta-alanine ligase (AMP-forming), EC 6.3.2.1
   ATP + beta-Alanine + Pantoate → PPi + AMP + PAN  (cytosol)

4. beta-Aminopropion aldehyde:NAD+ oxidoreductase, EC 1.2.1.3
   H2O + NAD + 3-Aminopropanal → NADH + 2 H+ + beta-Alanine  (cytosol)

5. Propanoyl-CoA:(acceptor) 2,3-oxidoreductase, EC 1.3.99.3
   Acrylyl-CoA + FADH2 → FAD + Propionyl-CoA  (cytosol)

Subsystem: beta-Alanine metabolism